XMP biosynthesis via de novo pathway in Segatella baroniae B14

Class: Purine metabolism. Proteins placed by automatic annotation (unreviewed entries).

Sub-pathway: XMP from IMP
Step 1 of 1: IMP dehydrogenase (EC 1.1.1.205). Genes: guaB (PBR_2817, D8DZV6)
  IMP + NAD(+) + H2O = XMP + NADH + H(+) [RHEA:11708]
